Pathway: Protein export - Bacillus megaterium NBRC 15308 = ATCC 14581
KEGG pathway bmeg03060
Organism: Bacillus megaterium NBRC 15308 = ATCC 14581 (Prokaryotes > Bacteria > Bacilli > Priestia)
Derived from the reference map by orthology, which does not show that the pathway is active here.
Class: Genetic Information Processing > Folding, sorting and degradation

The protein export is the active transport of proteins from the cytoplasm to the exterior of the cell, or to the periplasmic compartment in Gram-negative bacteria. The sec dependent pathway is the general protein export system that transports newly synthesized proteins into or across the cell membrane. The translocation channel is formed from a conserved trimeric membrane protein complex, called the Sec61/SecY complex. The twin-arginine translocation (Tat) pathway is another protein transport system that transports folded proteins in bacteria, archaea, and chloroplasts. Many Tat systems comprise three functionally different membrane proteins, TatA, TatB, and TatC, but TatA and TatE seem to have overlapping functions, with TatA having by far the more important role.

Genes:
- secY (BG04_2430): preprotein translocase, SecY subunit [K03076]
- secE (BG04_2395): preprotein translocase, SecE subunit [K03073]
- secG (BG04_2038): preprotein translocase, SecG subunit [K03075]
- secDF (BG04_1626): export membrane protein secDF [K12257]
- yajC (BG04_1631): preprotein translocase, YajC subunit [K03210]
- yidC (BG04_2274): membrane insertase, YidC/Oxa1 family domain protein [K03217]
- yidC (BG04_930): membrane insertase, YidC/Oxa1 family domain protein [K03217]
- secA (BG04_2090): preprotein translocase, SecA subunit [K03070; EC 7.4.2.8]
- ffh (BG04_1132): signal recognition particle protein [K03106; EC 3.6.5.4]
- ftsY (BG04_1134): signal recognition particle-docking protein FtsY [K03110]
- tatAd (BG04_2087): sec-independent translocase protein tatAd [K03116]
- tatAy (BG04_2534): sec-independent translocase protein tatAy [K03116]
- tatAy (BG04_3284): sec-independent translocase protein tatAy [K03116]
- tatAy (BG04_4224): sec-independent translocase protein tatAy [K03116]
- tatC (BG04_2086): twin arginine-targeting protein translocase TatC [K03118]
- tatC (BG04_2535): twin arginine-targeting protein translocase TatC [K03118]
- lepB (BG04_1125): signal peptidase I [K03100; EC 3.4.21.89]
- lepB (BG04_135): signal peptidase I [K03100; EC 3.4.21.89]
- lepB (BG04_3494): signal peptidase I [K03100; EC 3.4.21.89]
- lepB (BG04_5555): signal peptidase I [K03100; EC 3.4.21.89]
- lepB (BG04_596): signal peptidase I [K03100; EC 3.4.21.89]
- lspA (BG04_1178): signal peptidase II [K03101; EC 3.4.23.36]
